AMP biosynthesis via salvage pathway in Mesonia algae

Class: Purine metabolism. Proteins placed by automatic annotation (unreviewed entries).

Sub-pathway: AMP from ADP
Step 1 of 1: adenylate kinase (EC 2.7.4.3). Genes: adk (LX95_02650, A0A2W7HX38)
  AMP + ATP = 2 ADP [RHEA:12973]

Sub-pathway: AMP from adenine
Step 1 of 1: adenine phosphoribosyltransferase (EC 2.4.2.7). Genes: apt (LX95_01977, A0A2W7HYF5)
  AMP + diphosphate = 5-phospho-alpha-D-ribose 1-diphosphate + adenine [RHEA:16609]
